KDO(2)-lipid A biosynthesis in Burkholderia territorii

Class: Glycolipid biosynthesis. Proteins placed by automatic annotation (unreviewed entries).

Other members. Genes: acpP (WT27_18000, A0A103R1L7)
